Organism: Utricularia gibba
Source: MapMan bin assignment (PLAZA 5.0)

Genes assigned to this bin (1):
- unitig_62.g23809

MapMan bin: RNA biosynthesis > transcriptional regulation > transcriptional repression > transcriptional repressor (NF-X1)
Identifier: 15.5.51.5
Parent bin: RNA biosynthesis > transcriptional regulation > transcriptional repression
